Pathway: Ribosome - Geosporobacter ferrireducens
KEGG pathway gfe03010
Organism: Geosporobacter ferrireducens (Prokaryotes > Bacteria > Clostridia > Geosporobacter)
Genes are placed on KEGG's reference pathway by orthology. The organism may not use every step.
Class: Genetic Information Processing > Translation

Genes:
  Gferi_03245: 16S ribosomal RNA [K01977]
  Gferi_03950: 16S ribosomal RNA [K01977]
  Gferi_12245: 16S ribosomal RNA [K01977]
  Gferi_12845: 16S ribosomal RNA [K01977]
  Gferi_13120: 16S ribosomal RNA [K01977]
  Gferi_15190: 16S ribosomal RNA [K01977]
  Gferi_16465: 16S ribosomal RNA [K01977]
  Gferi_16945: 16S ribosomal RNA [K01977]
  Gferi_18500: 16S ribosomal RNA [K01977]
  Gferi_18565: 16S ribosomal RNA [K01977]
  Gferi_18650: 16S ribosomal RNA [K01977]
  Gferi_03235: 23S ribosomal RNA [K01980]
  Gferi_03945: 23S ribosomal RNA [K01980]
  Gferi_12235: 23S ribosomal RNA [K01980]
  Gferi_12840: 23S ribosomal RNA [K01980]
  Gferi_13115: 23S ribosomal RNA [K01980]
  Gferi_15195: 23S ribosomal RNA [K01980]
  Gferi_16475: 23S ribosomal RNA [K01980]
  Gferi_16955: 23S ribosomal RNA [K01980]
  Gferi_18510: 23S ribosomal RNA [K01980]
  Gferi_18575: 23S ribosomal RNA [K01980]
  Gferi_18660: 23S ribosomal RNA [K01980]
  rrf (Gferi_03230): 5S ribosomal RNA [K01985]
  rrf (Gferi_03940): 5S ribosomal RNA [K01985]
  rrf (Gferi_12230): 5S ribosomal RNA [K01985]
  rrf (Gferi_12835): 5S ribosomal RNA [K01985]
  rrf (Gferi_13110): 5S ribosomal RNA [K01985]
  rrf (Gferi_15200): 5S ribosomal RNA [K01985]
  rrf (Gferi_16480): 5S ribosomal RNA [K01985]
  rrf (Gferi_16960): 5S ribosomal RNA [K01985]
  rrf (Gferi_18515): 5S ribosomal RNA [K01985]
  rrf (Gferi_18580): 5S ribosomal RNA [K01985]
  rrf (Gferi_18665): 5S ribosomal RNA [K01985]
  Gferi_00020: 4-hydroxy-3-methylbut-2-enyl diphosphate reductase [K02945]
  Gferi_00800: 30S ribosomal protein S2 [K02967]
  Gferi_17420: 30S ribosomal protein S3 [K02982]
  Gferi_17530: 30S ribosomal protein S4 [K02986]
  Gferi_22285: 30S ribosomal protein S4 [K02986]
  Gferi_17475: 30S ribosomal protein S5 [K02988]
  Gferi_13645: 30S ribosomal protein S6 [K02990]
  Gferi_17370: 30S ribosomal protein S7 [K02992]
  Gferi_17460: 30S ribosomal protein S8 [K02994]
  Gferi_17570: 30S ribosomal protein S9 [K02996]
  Gferi_17385: 30S ribosomal protein S10 [K02946]
  Gferi_17525: 30S ribosomal protein S11 [K02948]
  Gferi_17365: 30S ribosomal protein S12 [K02950]
  Gferi_17520: 30S ribosomal protein S13 [K02952]
  rpsN (Gferi_17455): 30S ribosomal protein S14 [K02954]
  Gferi_00695: 30S ribosomal protein S15 [K02956]
  Gferi_01520: 30S ribosomal protein S16 [K02959]
  Gferi_17435: 30S ribosomal protein S17 [K02961]
  Gferi_13655: 30S ribosomal protein S18 [K02963]
  Gferi_17410: 30S ribosomal protein S19 [K02965]
  Gferi_02390: 30S ribosomal protein S20 [K02968]
  Gferi_02315: 30S ribosomal protein S21 [K02970]
  Gferi_17325: 50S ribosomal protein L1 [K02863]
  Gferi_17405: 50S ribosomal protein L2 [K02886]
  Gferi_17390: 50S ribosomal protein L3 [K02906]
  Gferi_17395: 50S ribosomal protein L4 [K02926]
  Gferi_17450: 50S ribosomal protein L5 [K02931]
  Gferi_17465: 50S ribosomal protein L6 [K02933]
  Gferi_17360: 50S ribosomal protein L7 [K07590]
  Gferi_13680: 50S ribosomal protein L9 [K02939]
  Gferi_17330: 50S ribosomal protein L10 [K02864]
  Gferi_17320: 50S ribosomal protein L11 [K02867]
  Gferi_17335: 50S ribosomal protein L7/L12 [K02935]
  Gferi_17565: 50S ribosomal protein L13 [K02871]
  Gferi_17440: 50S ribosomal protein L14 [K02874]
  Gferi_17485: 50S ribosomal protein L15 [K02876]
  Gferi_17425: 50S ribosomal protein L16 [K02878]
  Gferi_17540: 50S ribosomal protein L17 [K02879]
  Gferi_17470: 50S ribosomal protein L18 [K02881]
  Gferi_01500: 50S ribosomal protein L19 [K02884]
  Gferi_04085: 50S ribosomal protein L20 [K02887]
  Gferi_26345: 50S ribosomal protein L21 [K02888]
  Gferi_17415: 50S ribosomal protein L22 [K02890]
  Gferi_17400: 50S ribosomal protein L23 [K02892]
  Gferi_17445: 50S ribosomal protein L24 [K02895]
  Gferi_12250: hypothetical protein [K02897]
  Gferi_12255: hypothetical protein [K02897]
  Gferi_26355: 50S ribosomal protein L27 [K02899]
  Gferi_01660: 50S ribosomal protein L28 [K02902]
  Gferi_17430: 50S ribosomal protein L29 [K02904]
  Gferi_17480: 50S ribosomal protein L30 [K02907]
  Gferi_11170: 50S ribosomal protein L31 [K02909]
  Gferi_01595: 50S ribosomal protein L32 [K02911]
  Gferi_17305: 50S ribosomal protein L33 [K02913]
  Gferi_13265: 50S ribosomal protein L34 [K02914]
  Gferi_04090: 50S ribosomal protein L35 [K02916]
  Gferi_17515: 50S ribosomal protein L36 [K02919]
